MapMan bin: DNA damage response > nucleotide excision repair (NER) > multi-functional TFIIh complex > CAK kinase module > scaffolding subunit TFB3
Species: Capsicum annuum
Database: MapMan bin assignment (PLAZA 5.0)
Identifier: 14.6.3.1.1
Parent bin: DNA damage response > nucleotide excision repair (NER) > multi-functional TFIIh complex > CAK kinase module

Genes assigned to this bin (1):
- CAN.G268.6
